Valine, leucine, and isoleucine metabolism in Klebsiella pneumoniae ERR2221118
Subsystem of AGORA2 Klebsiella pneumoniae ERR2221118, a genome-scale metabolic model of Klebsiella pneumoniae ERR2221118, version 2.01. It holds 30 reactions and 36 genes.
Reactions are grouped by the subsystem they have in other AGORA2 strains.

1. (R)-2,3-Dihydroxy-3-methylpentanoate:NADP+ oxidoreductase, EC 1.1.1.86
   (R)-2,3-Dihydroxy-3-methylpentanoate + NADP+ <=> (R)-3-Hydroxy-3-methyl-2-oxopentanoate + H+ + NADPH  (cytoplasm)
   Genes: ERR2221118.contigs.RAST.CDS.4099

2. (S)-2-Aceto-2-hydroxybutanoate isomerase, EC 1.1.1.86, 5.4.99.3
   (S)-2-Aceto-2-hydroxybutanoate <=> (R)-3-Hydroxy-3-methyl-2-oxopentanoate  (cytoplasm)
   Genes: ERR2221118.contigs.RAST.CDS.4099

3. acyl-CoA dehydrogenase (Isobutiryl-CoA), EC 1.3.8.1
   2 isobutyryl-CoA(4-) + O2 => 2 2-Methylprop-2-enoyl-CoA + 2 H2O  (cytoplasm)
   Genes: ERR2221118.contigs.RAST.CDS.3404 or ERR2221118.contigs.RAST.CDS.3005 or ERR2221118.contigs.RAST.CDS.295

4. dihydroxy-acid dehydratase (2,3-dihydroxy-3-methylbutanoate), EC 4.2.1.9
   (R)-2,3-Dihydroxy-3-methylbutanoate => 3-methyl-2-oxobutanoate + H2O  (cytoplasm)
   Genes: ERR2221118.contigs.RAST.CDS.4102

5. 3-methyl-2-oxobutanoate synthase, EC 2.3.3.13, 4.1.3.12
   3-Carboxy-3-hydroxy-4-methylpentanoate + CoA + H+ <=> 3-methyl-2-oxobutanoate + Acetyl-CoA + H2O  (cytoplasm)
   Genes: ERR2221118.contigs.RAST.CDS.5401 or ERR2221118.contigs.RAST.CDS.4340

6. Valine Transaminase, EC 2.6.1.42, 2.6.1.6
   2-Oxoglutarate + L-valine <=> 3-methyl-2-oxobutanoate + L-glutamate  (cytoplasm)
   Genes: ERR2221118.contigs.RAST.CDS.4103

7. Valine-pyruvate aminotransferase, reversible, EC 2.6.1.66
   Pyruvate + L-valine <=> 3-methyl-2-oxobutanoate + L-alanine  (cytoplasm)
   Genes: ERR2221118.contigs.RAST.CDS.4848

8. Isoleucine Transaminase, EC 2.6.1.42
   2-Oxoglutarate + L-isoleucine <=> 3-methyl-2-oxopentanoate + L-glutamate  (cytoplasm)
   Genes: ERR2221118.contigs.RAST.CDS.4103

9. 2-oxoisovalerate dehydrogenase (acylating; 3-methyl-2-oxopentanoate), EC 1.2.1.25
   3-methyl-2-oxopentanoate + CoA + NAD+ => 2-methylbutanoyl-CoA(4-) + CO2 + NADH  (cytoplasm)

10. (S)-2-methylbutanoyl-CoA:oxygen 2,3-oxidoreductase, EC 1.3.8.1
   2 2-methylbutanoyl-CoA(4-) + O2 => 2 2-methylcrotonoyl-CoA(4-) + 2 H2O  (cytoplasm)
   Genes: ERR2221118.contigs.RAST.CDS.3005 or ERR2221118.contigs.RAST.CDS.295 or ERR2221118.contigs.RAST.CDS.3404

11. Leucine Transaminase, EC 2.6.1.42, 2.6.1.6, 2.6.1.67
   2-Oxoglutarate + L-leucine <=> 4-methyl-2-oxopentanoate + L-glutamate  (cytoplasm)
   Genes: ERR2221118.contigs.RAST.CDS.4103

12. 2-oxoisovalerate dehydrogenase (acylating; 4-methyl-2-oxopentaoate), EC 1.2.1.25
   4-methyl-2-oxopentanoate + CoA + NAD+ <=> CO2 + Isovaleryl-CoA + NADH  (cytoplasm)

13. Dihydroxy-acid dehydratase (2,3-dihydroxy-3-methylpentanoate), EC 4.2.1.9
   (R)-2,3-Dihydroxy-3-methylpentanoate => 3-methyl-2-oxopentanoate + H2O  (cytoplasm)
   Genes: ERR2221118.contigs.RAST.CDS.4102

14. 3 hydroxyisobutyrate dehydrogenase, EC 1.1.1.31
   3-hydroxy-2-methylpropanoate + NAD+ => 2-methyl-3-oxopropanoate + H+ + NADH  (cytoplasm)
   Genes: ERR2221118.contigs.RAST.CDS.888 or ERR2221118.contigs.RAST.CDS.4036 or ERR2221118.contigs.RAST.CDS.4503

15. methylmalonate-semialdehyde dehydrogenase, EC 1.2.1.27
   2-methyl-3-oxopropanoate + CoA + NAD+ => CO2 + NADH + Propanoyl-CoA  (cytoplasm)
   Genes: ERR2221118.contigs.RAST.CDS.1262

16. 3-isopropylmalate dehydrogenase (EC 1.1.1.85)
   3-Carboxy-2-hydroxy-4-methylpentanoate + NAD+ <=> 3-Carboxy-4-methyl-2-oxopentanoate + H+ + NADH  (cytoplasm)
   Genes: ERR2221118.contigs.RAST.CDS.5400

17. 2-Oxo-4-methyl-3-carboxypentanoate decarboxylation, EC 1.1.1.85
   3-Carboxy-4-methyl-2-oxopentanoate + H+ => 4-methyl-2-oxopentanoate + CO2  (cytoplasm)

18. 3-isopropylmalate dehydratase, EC 4.2.1.33
   3-Carboxy-2-hydroxy-4-methylpentanoate <=> 2-Isopropylmaleate + H2O  (cytoplasm)
   Genes: ERR2221118.contigs.RAST.CDS.169 or ERR2221118.contigs.RAST.CDS.48 or ERR2221118.contigs.RAST.CDS.5398 or ERR2221118.contigs.RAST.CDS.49 or ERR2221118.contigs.RAST.CDS.5399 or ((ERR2221118.contigs.RAST.CDS.5399 or ERR2221118.contigs.RAST.CDS.49) and (ERR2221118.contigs.RAST.CDS.169 or ERR2221118.contigs.RAST.CDS.5398 or ERR2221118.contigs.RAST.CDS.48))

19. 2-isopropylmalate hydratase, EC 4.2.1.33
   2-Isopropylmaleate + H2O <=> 3-Carboxy-3-hydroxy-4-methylpentanoate  (cytoplasm)
   Genes: ERR2221118.contigs.RAST.CDS.48 or ERR2221118.contigs.RAST.CDS.5398 or ERR2221118.contigs.RAST.CDS.169 or ERR2221118.contigs.RAST.CDS.5399 or ERR2221118.contigs.RAST.CDS.49 or ((ERR2221118.contigs.RAST.CDS.5399 or ERR2221118.contigs.RAST.CDS.49) and (ERR2221118.contigs.RAST.CDS.48 or ERR2221118.contigs.RAST.CDS.5398 or ERR2221118.contigs.RAST.CDS.169))

20. ketol-acid reductoisomerase (2,3-dihydroxy-3-methylbutanoate), EC 1.1.1.86
   (R)-2,3-Dihydroxy-3-methylbutanoate + NADP+ <=> (S)-2-Acetolactate + H+ + NADPH  (cytoplasm)
   Genes: ERR2221118.contigs.RAST.CDS.4099

21. 2-Acetolactate pyruvate-lyase (carboxylating), EC 2.2.1.6
   (S)-2-Acetolactate + Thiamine diphosphate <=> Hydroxy ethyl Thiamin diphosphate + Pyruvate  (cytoplasm)
   Genes: ((ERR2221118.contigs.RAST.CDS.4105 or ERR2221118.contigs.RAST.CDS.3581 or ERR2221118.contigs.RAST.CDS.5404) and (ERR2221118.contigs.RAST.CDS.3580 or ERR2221118.contigs.RAST.CDS.5405 or ERR2221118.contigs.RAST.CDS.4104)) or ERR2221118.contigs.RAST.CDS.893

22. (S)-2-Aceto-2-hydroxybutanoate pyruvate-lyase (carboxylating), EC 2.2.1.6
   2-Oxobutanoate + Hydroxy ethyl Thiamin diphosphate <=> (S)-2-Aceto-2-hydroxybutanoate + Thiamine diphosphate  (cytoplasm)
   Genes: (ERR2221118.contigs.RAST.CDS.3581 or ERR2221118.contigs.RAST.CDS.5404 or ERR2221118.contigs.RAST.CDS.4105) and (ERR2221118.contigs.RAST.CDS.3580 or ERR2221118.contigs.RAST.CDS.5405 or ERR2221118.contigs.RAST.CDS.4104)

23. pyruvatethiamin diphosphate acetaldehydetransferase, EC 2.2.1.6
   H+ + Pyruvate + Thiamine diphosphate => CO2 + Hydroxy ethyl Thiamin diphosphate  (cytoplasm)
   Genes: ERR2221118.contigs.RAST.CDS.3375 or ((ERR2221118.contigs.RAST.CDS.3580 or ERR2221118.contigs.RAST.CDS.5405 or ERR2221118.contigs.RAST.CDS.4104) and (ERR2221118.contigs.RAST.CDS.5404 or ERR2221118.contigs.RAST.CDS.3581 or ERR2221118.contigs.RAST.CDS.4105)) or ERR2221118.contigs.RAST.CDS.893 or ERR2221118.contigs.RAST.CDS.5443

24. Lipoamide synthase, EC 1.2.4.1
   S-Acetyldihydrolipoamide + Thiamine diphosphate => Hydroxy ethyl Thiamin diphosphate + lipoamide  (cytoplasm)
   Genes: ERR2221118.contigs.RAST.CDS.5443

25. (S)-2-Acetolactate isomerase, EC 5.4.99.3, 1.1.1.86
   (S)-2-Acetolactate <=> 2-Oxo-3-hydroxyisovalerate  (cytoplasm)
   Genes: ERR2221118.contigs.RAST.CDS.4099

26. ketol-acid reductoisomerase (2,3-dihydroxy-3-methylbutanoate), EC 1.1.1.86
   (R)-2,3-Dihydroxy-3-methylbutanoate + NADP+ <=> 2-Oxo-3-hydroxyisovalerate + H+ + NADPH  (cytoplasm)
   Genes: ERR2221118.contigs.RAST.CDS.4099

27. 2-Methylacetyl-CoA thiolase, EC 2.3.1.16
   2-methylacetoacetyl-CoA(4-) + CoA => Acetyl-CoA + Propanoyl-CoA  (cytoplasm)
   Genes: ERR2221118.contigs.RAST.CDS.5635 or ERR2221118.contigs.RAST.CDS.4037 or ERR2221118.contigs.RAST.CDS.4502 or ERR2221118.contigs.RAST.CDS.2034 or ERR2221118.contigs.RAST.CDS.887

28. methylmalonate-semialdehyde dehydrogenase (propanol), EC 1.2.1.27
   CoA + NAD+ + Propanal => H+ + NADH + Propanoyl-CoA  (cytoplasm)
   Genes: ERR2221118.contigs.RAST.CDS.5580

29. methylmalonate-semialdehyde dehydrogenase (malonic semialdehyde), EC 1.2.1.27
   CoA + 3-oxopropanoate + NAD+ => Acetyl-CoA + CO2 + NADH  (cytoplasm)
   Genes: ERR2221118.contigs.RAST.CDS.1262

30. 3-oxoacid CoA-transferase (Succinyl-CoA: acetoacetate), EC 2.8.3.5
   Acetoacetate + Succinyl-CoA => Acetoacetyl-CoA + Succinate  (cytoplasm)
   Genes: ERR2221118.contigs.RAST.CDS.886 or ERR2221118.contigs.RAST.CDS.885